Pyruvate metabolism - Paraburkholderia hospita
KEGG pathway phs00620
Organism: Paraburkholderia hospita (Prokaryotes > Bacteria > Betaproteobacteria > Paraburkholderia)
The steps and any description are KEGG's general ones. This genome's genes are matched to them by orthology.
Class: Metabolism > Carbohydrate metabolism

[Pyruvate oxidation, pyruvate => acetyl-CoA (module M00307, complete in this genome)]
1. Pyruvate + Thiamin diphosphate => 2-(alpha-Hydroxyethyl)thiamine diphosphate. Pyruvate + Thiamin diphosphate <=> 2-(alpha-Hydroxyethyl)thiamine diphosphate + CO2 (R00014, EC 1.2.4.1). Catalysed by pyruvate dehydrogenase E1 component: aceE (C2L64_05855), C2L64_10980.
2. 2-(alpha-Hydroxyethyl)thiamine diphosphate + Enzyme N6-(lipoyl)lysine <=> [Dihydrolipoyllysine-residue acetyltransferase] S-acetyldihydrolipoyllysine + Thiamin diphosphate (R03270, EC 1.2.4.1). Catalysed by pyruvate dehydrogenase E1 component: aceE, C2L64_10980.
3. [Dihydrolipoyllysine-residue acetyltransferase] S-acetyldihydrolipoyllysine <=> Acetyl-CoA + Enzyme N6-(dihydrolipoyl)lysine. Acetyl-CoA + Enzyme N6-(dihydrolipoyl)lysine <=> CoA + [Dihydrolipoyllysine-residue acetyltransferase] S-acetyldihydrolipoyllysine (R02569, EC 2.3.1.12). Catalysed by pyruvate dehydrogenase E2 component (dihydrolipoyllysine-residue acetyltransferase): C2L64_21460, aceF (C2L64_05860).
* Alternative to steps 1-3: Pyruvate => Acetyl-CoA. Pyruvate + CoA + NAD+ <=> Acetyl-CoA + CO2 + NADH + H+ (R00209, EC 1.2.1.104). Catalysed by pyruvate dehydrogenase E1 component: aceE, C2L64_10980; dihydrolipoyl dehydrogenase: lpdA (C2L64_05865), lpdA (C2L64_10035), C2L64_25155, lpdA (C2L64_29785); pyruvate dehydrogenase E2 component (dihydrolipoyllysine-residue acetyltransferase): C2L64_21460, aceF.
4. Enzyme N6-(dihydrolipoyl)lysine <=> Enzyme N6-(lipoyl)lysine. Enzyme N6-(dihydrolipoyl)lysine + NAD+ <=> Enzyme N6-(lipoyl)lysine + NADH + H+ (R07618, EC 1.8.1.4). Catalysed by dihydrolipoyl dehydrogenase: lpdA, C2L64_25155.

[Phosphate acetyltransferase-acetate kinase pathway, acetyl-CoA => acetate (module M00579, complete in this genome)]
1. Acetyl-CoA <=> Acetyl phosphate. Acetyl-CoA + Orthophosphate <=> CoA + Acetyl phosphate (R00230, EC 2.3.1.8). Catalysed by phosphate acetyltransferase: C2L64_28855.
2. Acetyl phosphate <=> Acetate. ATP + Acetate <=> ADP + Acetyl phosphate (R00315, EC 2.7.2.1). Catalysed by acetate kinase: C2L64_28860.

[CAM (Crassulacean acid metabolism), dark (module M00168, complete in this genome)]
1. Phosphoenolpyruvate + CO2 => Oxaloacetate. Orthophosphate + Oxaloacetate <=> H2O + Phosphoenolpyruvate + CO2 (R00345, EC 4.1.1.31). Catalysed by phosphoenolpyruvate carboxylase: C2L64_21710, C2L64_12250.
2. Oxaloacetate <=> (S)-Malate. (S)-Malate + NAD+ <=> Oxaloacetate + NADH + H+ (R00342, EC 1.1.1.37). Catalysed by malate dehydrogenase: C2L64_31960.

[Further reactions]
* (S)-Malate <=> Pyruvate + CO2. (S)-Malate + NADP+ <=> Pyruvate + CO2 + NADPH + H+ (R00216, EC 1.1.1.40). Catalysed by malate dehydrogenase (oxaloacetate-decarboxylating)(NADP+): C2L64_15550, C2L64_39715, C2L64_33525, C2L64_17045.
* Pyruvate <=> Phosphoenolpyruvate. ATP + Pyruvate + H2O <=> AMP + Phosphoenolpyruvate + Orthophosphate (R00199, EC 2.7.9.2). Catalysed by pyruvate, water dikinase: C2L64_06675.
* Phosphoenolpyruvate => Pyruvate. ATP + Pyruvate <=> ADP + Phosphoenolpyruvate (R00200, EC 2.7.1.40). Catalysed by pyruvate kinase: pyk (C2L64_02545).
* Acetyl phosphate => Acetate. Acetyl phosphate + H2O <=> Acetate + Orthophosphate (R00317, EC 3.6.1.7). Catalysed by acylphosphatase: C2L64_18435, C2L64_51405.
* Acetate <=> Acetyl adenylate. ATP + Acetate <=> Diphosphate + Acetyl adenylate (R00316, EC 6.2.1.1). Catalysed by acetyl-CoA synthetase: C2L64_28080, C2L64_10990, acs (C2L64_11060), acs (C2L64_21175).
* Acetyl adenylate <=> Acetyl-CoA. Acetyl adenylate + CoA <=> AMP + Acetyl-CoA (R00236, EC 6.2.1.1). Catalysed by acetyl-CoA synthetase: C2L64_28080, C2L64_10990, acs.
* Acetyl-CoA => Acetoacetyl-CoA. 2 Acetyl-CoA <=> CoA + Acetoacetyl-CoA (R00238, EC 2.3.1.9). Catalysed by acetyl-CoA C-acetyltransferase: C2L64_08990, C2L64_09025, C2L64_47575, C2L64_20010, C2L64_01150, C2L64_09955, C2L64_41855, C2L64_08690.
* Acetyl-CoA => (S)-Malate. (S)-Malate + CoA <=> Acetyl-CoA + H2O + Glyoxylate (R00472, EC 2.3.3.9). Catalysed by malate synthase: C2L64_36755, C2L64_06410.
* Pyruvate => Acetate. Pyruvate + Ubiquinone + H2O <=> Acetate + Ubiquinol + CO2 (R03145, EC 1.2.5.1). Catalysed by pyruvate dehydrogenase (quinone): C2L64_43660, C2L64_27575.
* Acetate <=> Acetyl-CoA. Succinyl-CoA + Acetate <=> Acetyl-CoA + Succinate (R10343, EC 2.8.3.18). Catalysed by succinyl-CoA:acetate CoA-transferase: C2L64_27675.
* Acetyl-CoA => Malonyl-CoA. ATP + Acetyl-CoA + HCO3- <=> ADP + Orthophosphate + Malonyl-CoA (R00742, EC 6.4.1.2). Catalysed by acetyl-CoA carboxylase, biotin carboxylase subunit: accC (C2L64_15680); acetyl-CoA carboxylase carboxyl transferase subunit alpha: C2L64_06300; acetyl-CoA carboxylase carboxyl transferase subunit beta: C2L64_31860; acetyl-CoA carboxylase biotin carboxyl carrier protein: C2L64_15675.
* Acetyl-CoA <=> Acetate. Acetyl-CoA + Propanoate <=> Acetate + Propanoyl-CoA (R00928, EC 2.8.3.1). Catalysed by propionate CoA-transferase: C2L64_32430, C2L64_42380, C2L64_51600, C2L64_35310.
* Acetyl-CoA => alpha-Isopropylmalate. alpha-Isopropylmalate + CoA <=> Acetyl-CoA + 3-Methyl-2-oxobutanoic acid + H2O (R01213, EC 2.3.3.13). Catalysed by 2-isopropylmalate synthase: C2L64_11495, leuA (C2L64_01700).
* (R)-Lactate => Pyruvate. (R)-Lactate + 2 Ferricytochrome c <=> Pyruvate + 2 Ferrocytochrome c + 2 H+ (R00197, EC 1.1.2.4). Catalysed by D-lactate dehydrogenase (cytochrome): C2L64_15065.
* (R)-Lactate <=> Pyruvate. (R)-Lactate + NAD+ <=> Pyruvate + NADH + H+ (R00704, EC 1.1.1.28). Catalysed by D-lactate dehydrogenase: C2L64_14520.
* Phosphoenolpyruvate => Pyruvate. Nucleoside triphosphate + Pyruvate <=> NDP + Phosphoenolpyruvate (R02320, EC 2.7.1.40). Catalysed by pyruvate kinase: pyk.
* Oxaloacetate <=> Phosphoenolpyruvate. GTP + Oxaloacetate <=> GDP + Phosphoenolpyruvate + CO2 (R00431, EC 4.1.1.32). Catalysed by phosphoenolpyruvate carboxykinase (GTP): C2L64_00130.
* Oxaloacetate <=> Phosphoenolpyruvate. ITP + Oxaloacetate <=> IDP + Phosphoenolpyruvate + CO2 (R00726, EC 4.1.1.32). Catalysed by phosphoenolpyruvate carboxykinase (GTP): C2L64_00130.
* (S)-Malate <=> Fumarate. (S)-Malate <=> Fumarate + H2O (R01082, EC 4.2.1.2). Catalysed by fumarate hydratase, class I: C2L64_11080; fumarate hydratase, class II: fumC (C2L64_04405).
* (S)-Lactate => Pyruvate. (S)-Lactate + 2 Ferricytochrome c <=> Pyruvate + 2 Ferrocytochrome c + 2 H+ (R00196, EC 1.1.2.3). Catalysed by L-lactate dehydrogenase (cytochrome): lldD (C2L64_35885).
* Ethanol <=> Acetaldehyde. Ethanol + NADP+ <=> Acetaldehyde + NADPH + H+ (R00746, EC 1.1.1.2). Catalysed by alcohol dehydrogenase (NADP+): C2L64_24335; alcohol dehydrogenase (NADP+): C2L64_27235.
* Acetaldehyde <=> Acetyl-CoA. Acetaldehyde + CoA + NAD+ <=> Acetyl-CoA + NADH + H+ (R00228, EC 1.2.1.10). Catalysed by acetaldehyde dehydrogenase: C2L64_35635.
* Acetaldehyde <=> Acetate. Acetaldehyde + NAD+ + H2O <=> Acetate + NADH + H+ (R00710, EC 1.2.1.3). Catalysed by aldehyde dehydrogenase (NAD+): C2L64_28275, C2L64_36850, C2L64_36935, C2L64_22095, C2L64_29005, C2L64_12210, C2L64_40195, C2L64_10855, C2L64_06900, C2L64_28370, C2L64_27945.
* Acetaldehyde <=> Acetate. Acetaldehyde + NADP+ + H2O <=> Acetate + NADPH + H+ (R00711, EC 1.2.1.-). Catalysed by aldehyde dehydrogenase: C2L64_00055.
* Ethanol <=> Acetaldehyde. Ethanol + NAD+ <=> Acetaldehyde + NADH + H+ (R00754, EC 1.1.1.1). Catalysed by S-(hydroxymethyl)glutathione dehydrogenase / alcohol dehydrogenase: C2L64_02675; alcohol dehydrogenase, propanol-preferring: C2L64_31080, C2L64_40325.
* (R)-S-Lactoylglutathione => (R)-Lactate. (R)-S-Lactoylglutathione + H2O <=> Glutathione + (R)-Lactate (R01736, EC 3.1.2.6). Catalysed by hydroxyacylglutathione hydrolase: gloB (C2L64_04820), C2L64_51250, C2L64_00625.
* (R)-Lactaldehyde <=> Methylglyoxal. (R)-Lactaldehyde + NAD+ <=> Methylglyoxal + NADH + H+ (R02527, EC 1.1.1.79). Catalysed by glyoxylate/hydroxypyruvate reductase: C2L64_36990, C2L64_01090.
* Methylglyoxal => Pyruvate. Methylglyoxal + NAD+ + H2O <=> Pyruvate + NADH + H+ (R00203, EC 1.2.1.22). Catalysed by lactaldehyde dehydrogenase / glycolaldehyde dehydrogenase: C2L64_31155.
* (S)-Lactaldehyde => (S)-Lactate. (S)-Lactaldehyde + NAD+ + H2O <=> (S)-Lactate + NADH + H+ (R01446, EC 1.2.1.22). Catalysed by lactaldehyde dehydrogenase / glycolaldehyde dehydrogenase: C2L64_31155.
* (R)-S-Lactoylglutathione <=> Methylglyoxal. (R)-S-Lactoylglutathione <=> Glutathione + Methylglyoxal (R02530, EC 4.4.1.5). Catalysed by lactoylglutathione lyase: C2L64_19880, gloA (C2L64_02240).
* Ethanol <=> Acetaldehyde. Ethanol + 2 Ferricytochrome c <=> 2 Ferrocytochrome c + Acetaldehyde + 2 H+ (R05198, EC 1.1.2.8). Catalysed by alcohol dehydrogenase (cytochrome c): C2L64_33215, C2L64_40155.
* Ethanol => Acetaldehyde. Ethanol + Ubiquinone <=> Acetaldehyde + Ubiquinol (R09479, EC 1.1.5.5). Catalysed by alcohol dehydrogenase (quinone), cytochrome c subunit: C2L64_45745, C2L64_26685.

[Other genes on the map]
* C2L64_07070: D-glycerate dehydrogenase [K00090; EC 1.1.1.79, 1.1.1.81, 1.1.1.215]
* C2L64_04500: D-glycerate dehydrogenase [K00090; EC 1.1.1.79, 1.1.1.81, 1.1.1.215]

[Compounds on the reference map, across all species]
Pyruvate; Acetyl-CoA; Acetate; Oxaloacetate; Succinate; Formate; Thiamin diphosphate; Phosphoenolpyruvate; Malonyl-CoA; Acetaldehyde; Fumarate; (S)-Malate; (S)-Lactate; Acetyl phosphate; (R)-Lactate; Acetoacetyl-CoA; (S)-Lactaldehyde; Ethanol; Methylglyoxal; (R)-Lactaldehyde; (R)-2-Hydroxybutane-1,2,4-tricarboxylate; (R)-2-Ethylmalate; alpha-Isopropylmalate; Acetylenedicarboxylate; (R)-S-Lactoylglutathione; 2-Hydroxyethylenedicarboxylate; 2-(alpha-Hydroxyethyl)thiamine diphosphate; Acetyl adenylate; 2-Propylmalate; Enzyme N6-(lipoyl)lysine; Enzyme N6-(dihydrolipoyl)lysine; [Dihydrolipoyllysine-residue acetyltransferase] S-acetyldihydrolipoyllysine

[Modules complete in this genome]
* Phosphate acetyltransferase-acetate kinase pathway, acetyl-CoA => acetate (M00579)
* CAM (Crassulacean acid metabolism), dark (M00168)
* Pyruvate oxidation, pyruvate => acetyl-CoA (M00307)

[Related pathways]
* Glycolysis / Gluconeogenesis; Citrate cycle (TCA cycle); Fatty acid biosynthesis; Alanine, aspartate and glutamate metabolism; Glycine, serine and threonine metabolism; Valine, leucine and isoleucine biosynthesis; Lysine biosynthesis; Glyoxylate and dicarboxylate metabolism; Propanoate metabolism; Butanoate metabolism; Nicotinate and nicotinamide metabolism
